AGORA2 Bacillus thuringiensis ERR2230164: Aminosugar metabolism
Organism: Bacillus thuringiensis ERR2230164
11 reactions and 17 genes.

- N-acetyl-D-glucosamine + ATP -> N-acetyl-D-glucosamine 6-phosphate(2-) + ADP + H+ in the cytosol. N-Acetylglucosamine Kinase (EC 2.7.1.59), no gene assigned. Rhea 17420; KEGG R01201; MetaNetX MNXR95249.
- N-acetyl-D-glucosamine 6-phosphate(2-) + H2O -> Acetate + D-Glucosamine 6-phosphate in the cytosol. N-Acetylglucosamine-6-Phosphate Deacetylase (EC 3.5.1.25), encoded by ERR2230164.contigs.RAST.CDS.6114. Rhea 22939; KEGG R02059; MetaNetX MNXR95528.
- D-Glucosamine 6-phosphate + H2O -> D-Fructose 6-phosphate + Ammonium in the cytosol. Glucosamine-6-Phosphate Deaminase (EC 3.5.99.6), encoded by ERR2230164.contigs.RAST.CDS.6113. Rhea 12175; KEGG R00765; MetaNetX MNXR99905.
- D-Fructose 6-phosphate + L-glutamine -> D-Glucosamine 6-phosphate + L-glutamate in the cytosol. Glutamine-Fructose-6-Phosphate Transaminase (EC 2.6.1.16), encoded by ERR2230164.contigs.RAST.CDS.630. MetaNetX MNXR100107.
- CDPglucose -> CDP-4-dehydro-6-deoxy-D-glucose + H2O in the cytosol. CDPglucose 4,6-hydro-lyase (EC 4.2.1.45), encoded by ERR2230164.contigs.RAST.CDS.3766 or ERR2230164.contigs.RAST.CDS.231. MetaNetX MNXR15051.
- N-Acetyl-D-glucosamine 1-phosphate + H+ + UTP -> Diphosphate + UDP-N-acetyl-alpha-D-glucosamine(2-) in the cytosol. UDP-N-Acetylglucosamine Diphosphorylase (EC 2.7.7.23), encoded by ERR2230164.contigs.RAST.CDS.1021 and ERR2230164.contigs.RAST.CDS.1021. MetaNetX MNXR105033.
- UDP-N-acetyl-alpha-D-glucosamine(2-) <-> UDP-N-acetyl-D-mannosamine in the cytosol. UDP-N-acetylglucosamine 2-epimerase (EC 5.1.3.14), encoded by ERR2230164.contigs.RAST.CDS.2689. MetaNetX MNXR55976.
- UDP-N-acetyl-D-mannosamine + Undecaprenyl diphospho N-acetyl-glucosamine <-> N-Acetyl-beta-D-mannosaminyl-1,4-N-acetyl-D- glucosaminyldiphosphoundecaprenol + H+ + UDP in the cytosol. beta-1,4-N-acetylmannosaminyltransferase (EC 2.4.1.187), encoded by ERR2230164.contigs.RAST.CDS.3310 or ERR2230164.contigs.RAST.CDS.3229. MetaNetX MNXR71097.
- H2O + UDP-N-acetyl-alpha-D-glucosamine(2-) <-> N-acetyl-D-mannosamine + H+ + UDP in the cytosol. UDP-N-acetyl-D-glucosamine 2-epimerase (Hydrolysis) (EC 3.2.1.183, 5.1.3.14, 5.1.3.7), encoded by ERR2230164.contigs.RAST.CDS.2689. KEGG R00414; MetaNetX MNXR105025.
- UDP-N-acetyl-alpha-D-glucosamine(2-) <-> UDP-N-acetyl-D-galactosamine(2-) in the cytosol. UDP-N-Acetylglucosamine 4-Epimerase (EC 5.1.3.7), encoded by ERR2230164.contigs.RAST.CDS.4057 or ERR2230164.contigs.RAST.CDS.2756 or ERR2230164.contigs.RAST.CDS.608 or ERR2230164.contigs.RAST.CDS.3259 or ERR2230164.contigs.RAST.CDS.3764 or ERR2230164.contigs.RAST.CDS.6321. MetaNetX MNXR55978.
- Phosphoenolpyruvate + UDP-N-acetyl-alpha-D-glucosamine(2-) <-> phosphate + UDP-N-acetyl-3-O-(1-carboxyvinyl)-D-glucosamine in the cytosol. UDP-N-acetylglucosamine 1-carboxyvinyltransferase (EC 2.5.1.7), encoded by ERR2230164.contigs.RAST.CDS.1555 or ERR2230164.contigs.RAST.CDS.585. MetaNetX MNXR55980.